Organism: Bacteroides sp. 2_2_4
Category: Metabolic
Propagated by homology from PW000909

Summary
The biosynthesis of phosphoribosyl pyrophosphate begins as a product of the pentose phosphate and D-ribose 5-phosphate interaction. When catalyzed with a phosphopentomutase, the product is a ribose 1-phosphate. Ribose 1-phosphate can interact spontaneously with ATP resulting in a release of hydrogen ion, ADP and a ribose 1,5-biphosphate. Ribose 1,5-biphosphate is then phosphorylated through a ribose 1,5-bisphosphokinase resulting in the release of ADP and phosphoribosyl pyrophosphate. Phosphoribosyl pyrophosphate will then participate in the purine nucleotides de novo biosynthesis pathway. Alternatively pentose phosphate and D-ribose 5-phosphate's interaction can be phosphorylated through an ATP driven ribose-phosphate diphosphokinase resulting in a release of a hydrogen ion, an AMP and a phosphoribosyl pyrophosphate which will again participate in the purine nucleotides de novo biosynthesis pathway.

Proteins
Arylsulfatase; Guanylate kinase

Genes in the diagram
prs, BSCG_04812, gmk

Compounds and other labels in the diagram
D-Ribose 5-phosphate; Magnesium; Phosphate; Phosphoribosyl pyrophosphate; Ribose 1,5-bisphosphate; Ribose 1-phosphate

Pathway: PRPP Biosynthesis (PW452696)